# Photosynthesis > photophosphorylation > photosystem I > assembly and maintenance > assembly factor (PSA3)

Organism: Marchantia polymorpha
Source: MapMan bin assignment (PLAZA 5.0)

Genes assigned to this bin (1):
- Mapoly0095s0016

Identifier: 1.1.4.3.8
Parent bin: Photosynthesis > photophosphorylation > photosystem I > assembly and maintenance
